L-proline degradation into L-glutamate in Shewanella algae

Class: Amino-acid degradation. Proteins placed by automatic annotation (unreviewed entries).

Sub-pathway: L-glutamate from L-proline
Step 2 of 2: L-glutamate gamma-semialdehyde dehydrogenase (EC 1.2.1.88); proline dehydrogenase (EC 1.5.5.2). Genes: putA (NCTC10738_00803, A0A379Z1I5)
  L-glutamate 5-semialdehyde + NAD(+) + H2O = L-glutamate + NADH + 2 H(+) [RHEA:30235]
  L-proline + a quinone = (S)-1-pyrroline-5-carboxylate + a quinol + H(+) [RHEA:23784]
